L-histidine biosynthesis in Dickeya poaceiphila

Class: Amino-acid biosynthesis. Proteins placed by automatic annotation (unreviewed entries).

Sub-pathway: L-histidine from 5-phospho-alpha-D-ribose 1-diphosphate
Step 1 of 9: ATP phosphoribosyltransferase (EC 2.4.2.17). Genes: hisG (Dpoa569_0002117, A0A5B8HN72)
  1-(5-phospho-beta-D-ribosyl)-ATP + diphosphate = 5-phospho-alpha-D-ribose 1-diphosphate + ATP [RHEA:18473]
Step 3 of 9: phosphoribosyl-AMP cyclohydrolase (EC 3.5.4.19); phosphoribosyl-ATP diphosphatase (EC 3.6.1.31). Genes: hisI (Dpoa569_0002124, A0A5B8I796)
  1-(5-phospho-beta-D-ribosyl)-5'-AMP + H2O = 1-(5-phospho-beta-D-ribosyl)-5-[(5-phospho-beta-D-ribosylamino)methylideneamino]imidazole-4-carboxamide [RHEA:20049]
  1-(5-phospho-beta-D-ribosyl)-ATP + H2O = 1-(5-phospho-beta-D-ribosyl)-5'-AMP + diphosphate + H(+) [RHEA:22828]
Step 4 of 9: 1-(5-phosphoribosyl)-5-[(5-phosphoribosylamino)methylideneamino]imidazole-4-carboxamide isomerase (EC 5.3.1.16). Genes: hisA (Dpoa569_0002122, A0A5B8I749)
  1-(5-phospho-beta-D-ribosyl)-5-[(5-phospho-beta-D-ribosylamino)methylideneamino]imidazole-4-carboxamide = 5-[(5-phospho-1-deoxy-D-ribulos-1-ylimino)methylamino]-1-(5-phospho-beta-D-ribosyl)imidazole-4-carboxamide [RHEA:15469]
Step 5 of 9: imidazole glycerol-phosphate synthase (EC 4.3.2.10). Genes: hisF (Dpoa569_0002123, A0A5B8I5J0)
  5-[(5-phospho-1-deoxy-D-ribulos-1-ylimino)methylamino]-1-(5-phospho-beta-D-ribosyl)imidazole-4-carboxamide + L-glutamine = D-erythro-1-(imidazol-4-yl)glycerol 3-phosphate + 5-amino-1-(5-phospho-beta-D-ribosyl)imidazole-4-carboxamide + L-glutamate + H(+) [RHEA:24793]
Step 5 of 9: imidazole glycerol-phosphate synthase (EC 4.3.2.10); glutaminase (EC 3.5.1.2). Genes: hisH (Dpoa569_0002121, A0A5B8IDN6)
  5-[(5-phospho-1-deoxy-D-ribulos-1-ylimino)methylamino]-1-(5-phospho-beta-D-ribosyl)imidazole-4-carboxamide + L-glutamine = D-erythro-1-(imidazol-4-yl)glycerol 3-phosphate + 5-amino-1-(5-phospho-beta-D-ribosyl)imidazole-4-carboxamide + L-glutamate + H(+) [RHEA:24793]
  L-glutamine + H2O = L-glutamate + NH4(+) [RHEA:15889]
Step 6 of 9: imidazoleglycerol-phosphate dehydratase (EC 4.2.1.19); histidinol-phosphatase (EC 3.1.3.15). Genes: hisB (Dpoa569_0002120, A0A5B8HN64)
  D-erythro-1-(imidazol-4-yl)glycerol 3-phosphate = 3-(imidazol-4-yl)-2-oxopropyl phosphate + H2O [RHEA:11040]
  L-histidinol phosphate + H2O = L-histidinol + phosphate [RHEA:14465]
Step 7 of 9: histidinol-phosphate transaminase (EC 2.6.1.9). Genes: hisC (Dpoa569_0002119, A0A5B8I920)
  L-histidinol phosphate + 2-oxoglutarate = 3-(imidazol-4-yl)-2-oxopropyl phosphate + L-glutamate [RHEA:23744]
Step 9 of 9: histidinol dehydrogenase (EC 1.1.1.23). Genes: hisD (Dpoa569_0002118, A0A5B8IBW4)
  L-histidinol + 2 NAD(+) + H2O = L-histidine + 2 NADH + 3 H(+) [RHEA:20641]
